Gut microbiome atlas model msp_0454: Starch and sucrose metabolism
Organism: unclassified Clostridium (metagenomic species pangenome msp_0454)
19 reactions.
The model file names no subsystems; reactions are grouped by the subsystem or pathway that their identifiers have in BiGG, VMH, KEGG or MetaCyc, so a group may be only a fragment of its pathway.

- H2O + CELB => 2 beta-D-Glucose in the cytosol. beta-D-Glucoside glucohydrolase (EC 3.2.1.21), no gene assigned.
- H2O + CELB => 2 D-Glucose in the cytosol. 1,4-beta-D-Glucan glucohydrolase (EC 3.2.1.74, 3.2.1.21), no gene assigned.
- Maltose + Amylotriose <=> D-Glucose + Maltotetraose in the cytosol. Amylomaltase (maltotriose) (EC 2.4.1.25), no gene assigned.
- Maltose + Maltotetraose <=> D-Glucose + Maltopentaose in the cytosol. Amylomaltase (maltotetraose) (EC 2.4.1.25), no gene assigned.
- Maltose + Maltopentaose <=> D-Glucose + Maltohexaose in the cytosol. Amylomaltase (maltopentaose) (EC 2.4.1.25), no gene assigned.
- Phosphate + H+ + Sucrose <=> D-Fructose + Glucose-1-phosphate in the cytosol. Sucrose:orthophosphate alpha-D-glucosyltransferase (EC 2.4.1.7), no gene assigned.
- ATP + Glucose-1-phosphate <=> PPi + ADPglucose in the cytosol. ATP:alpha-D-glucose-1-phosphate adenyltransferase (EC 2.7.7.27), no gene assigned.
- Phosphate + H+ + Starch <=> Glucose-1-phosphate + Amylose in the cytosol. 1,4-alpha-D-Glucan:orthophosphate alpha-D-glucosyltransferase (EC 2.4.1.1), no gene assigned.
- beta-D-Glucose 1-phosphate <=> beta-D-Glucose 6-phosphate in the cytosol. beta-D-Glucose 1-phosphate 1,6-phosphomutase (EC 5.4.2.6), no gene assigned.
- H+ + Sucrose + Protein N-pros-phosphohistidine => 6-Phosphosucrose + Protein histidine in the cytosol. Protein-N(pai)-phosphohistidine:sugar N(pai)-phosphotransferase (EC 2.7.1.69), no gene assigned.
- H2O + 6-Phosphosucrose => D-glucose-6-phosphate + D-Fructose in the cytosol. Sucrose 6-phosphate fructohydrolase (EC 3.2.1.26), no gene assigned.
- H2O + Starch => D-Glucose + Amylose in the cytosol. Dextrin 6-alpha-D-glucanohydrolase (EC 3.2.1.33), no gene assigned.
- H2O + Cyclomaltodextrin => Maltodextrin in the cytosol. Cyclomaltodextrin dextrin-hydrolase (decyclizing) (EC 3.2.1.54), no gene assigned.
- H2O + D-Glucoside => D-Glucose + ROH in the cytosol. D-Glucoside glucohydrolase (EC 3.2.1.21), no gene assigned.
- H+ + TRHL + Protein N-pros-phosphohistidine => Trehalose 6-phosphate + Protein histidine in the cytosol. rxn11965 (EC 2.7.1.69), no gene assigned.
- H2O + Trehalose 6-phosphate => D-Glucose + D-glucose-6-phosphate in the cytosol. alpha,alpha-Trehalose-6-phosphate phosphoglucohydrolase (EC 3.2.1.122, 3.2.1.93), no gene assigned.
- Starch => 4 D-Glucose + Maltose in the cytosol. 1,4-alpha-D-Glucan maltohydrolase (EC 3.2.1.2), no gene assigned.
- H2O + Maltose => 2 D-Glucose in the cytosol. alpha-D-Glucoside glucohydrolase (EC 3.2.1.20), no gene assigned.
- H+ + Maltose + Protein N-pros-phosphohistidine => maltose-6-phosphate + Protein histidine in the cytosol. Protein-N(pai)-phosphohistidine:sugar N(pai)-phosphotransferase (EC 2.7.1.69), no gene assigned.